# Protein biosynthesis > ribosome biogenesis > large ribosomal subunit (LSU) > LSU processome > pre-60S ribosomal subunit nuclear assembly > PES-BOP1-WDR12 (PeBoW) complex > component BOP1

Organism: Lactuca sativa
Source: MapMan bin assignment (PLAZA 5.0)

Genes assigned to this bin (2):
- Lsat_1_v5_gn_5_138060
- Lsat_1_v5_gn_7_76380

Identifier: 17.1.2.2.1.10.2
Parent bin: Protein biosynthesis > ribosome biogenesis > large ribosomal subunit (LSU) > LSU processome > pre-60S ribosomal subunit nuclear assembly > PES-BOP1-WDR12 (PeBoW) complex
